Protein lipoylation via endogenous pathway in Marinobacter santoriniensis NKSG1

Class: Protein modification. Proteins placed by automatic annotation (unreviewed entries).

Sub-pathway: protein N(6)-(lipoyl)lysine from octanoyl-[acyl-carrier-protein]
Step 1 of 2: lipoyl(octanoyl) transferase (EC 2.3.1.181). Genes: lipB (MSNKSG1_00471, M7CYW9)
  octanoyl-[ACP] + L-lysyl-[protein] = N(6)-octanoyl-L-lysyl-[protein] + holo-[ACP] + H(+) [RHEA:17665]
Step 2 of 2: lipoyl synthase (EC 2.8.1.8). Genes: lipA (MSNKSG1_00656, M7DII3)
  [[Fe-S] cluster scaffold protein carrying a second [4Fe-4S](2+) cluster] + N(6)-octanoyl-L-lysyl-[protein] + 2 oxidized [2Fe-2S]-[ferredoxin] + 2 S-adenosyl-L-methionine + 4 H(+) = [[Fe-S] cluster scaffold protein] + N(6)-[(R)-dihydrolipoyl]-L-lysyl-[protein] + 4 Fe(3+) + 2 hydrogen sulfide + 2 5'-deoxyadenosine + 2 L-methionine + 2 reduced [2Fe-2S]-[ferredoxin] [RHEA:16585]
